Organism: Micromonospora chaiyaphumensis. Proteins placed by automatic annotation (unreviewed entries).

Sub-pathway: IMP from 5-formamido-1-(5-phospho-D-ribosyl)imidazole-4-carboxamide
Step 1 of 1: IMP cyclohydrolase (EC 3.5.4.10); phosphoribosylaminoimidazolecarboxamide formyltransferase (EC 2.1.2.3). Genes: purH (GA0070214_104251, A0A1C4WQV3)
  IMP + H2O = 5-formamido-1-(5-phospho-D-ribosyl)imidazole-4-carboxamide [RHEA:18445]
  (6R)-10-formyltetrahydrofolate + 5-amino-1-(5-phospho-beta-D-ribosyl)imidazole-4-carboxamide = 5-formamido-1-(5-phospho-D-ribosyl)imidazole-4-carboxamide + (6S)-5,6,7,8-tetrahydrofolate [RHEA:22192]

Sub-pathway: N(1)-(5-phospho-D-ribosyl)glycinamide from 5-phospho-alpha-D-ribose 1-diphosphate
Step 1 of 2: amidophosphoribosyltransferase (EC 2.4.2.14). Genes: purF (GA0070214_10694, A0A1C4XJU2)
  5-phospho-beta-D-ribosylamine + L-glutamate + diphosphate = 5-phospho-alpha-D-ribose 1-diphosphate + L-glutamine + H2O [RHEA:14905]
Step 2 of 2: phosphoribosylamine--glycine ligase (EC 6.3.4.13). Genes: purD (GA0070214_106119, A0A1C4XKF5)
  5-phospho-beta-D-ribosylamine + glycine + ATP = N(1)-(5-phospho-beta-D-ribosyl)glycinamide + ADP + phosphate + H(+) [RHEA:17453]

Sub-pathway: N(2)-formyl-N(1)-(5-phospho-D-ribosyl)glycinamide from N(1)-(5-phospho-D-ribosyl)glycinamide (10-formyl THF route)
Step 1 of 1: phosphoribosylglycinamide formyltransferase 1 (EC 2.1.2.2). Genes: purN (GA0070214_104252, A0A1C4WQX3)
  N(1)-(5-phospho-beta-D-ribosyl)glycinamide + (6R)-10-formyltetrahydrofolate = N(2)-formyl-N(1)-(5-phospho-beta-D-ribosyl)glycinamide + (6S)-5,6,7,8-tetrahydrofolate + H(+) [RHEA:15053]

Sub-pathway: 5-amino-1-(5-phospho-D-ribosyl)imidazole from N(2)-formyl-N(1)-(5-phospho-D-ribosyl)glycinamide
Step 1 of 2: phosphoribosylformylglycinamidine synthase (EC 6.3.5.3). Genes: purL (GA0070214_10698, A0A1C4XJW4), purS (GA0070214_106100, A0A1C4XJY4)
  N(2)-formyl-N(1)-(5-phospho-beta-D-ribosyl)glycinamide + L-glutamine + ATP + H2O = 2-formamido-N(1)-(5-O-phospho-beta-D-ribosyl)acetamidine + L-glutamate + ADP + phosphate + H(+) [RHEA:17129]
Step 1 of 2: phosphoribosylformylglycinamidine synthase (EC 6.3.5.3); glutaminase (EC 3.5.1.2). Genes: purQ (GA0070214_10699, A0A1C4XJV9)
  N(2)-formyl-N(1)-(5-phospho-beta-D-ribosyl)glycinamide + L-glutamine + ATP + H2O = 2-formamido-N(1)-(5-O-phospho-beta-D-ribosyl)acetamidine + L-glutamate + ADP + phosphate + H(+) [RHEA:17129]
  L-glutamine + H2O = L-glutamate + NH4(+) [RHEA:15889]
Step 2 of 2: phosphoribosylformylglycinamidine cyclo-ligase (EC 6.3.3.1). Genes: purM (GA0070214_10693, A0A1C4XK82)
  2-formamido-N(1)-(5-O-phospho-beta-D-ribosyl)acetamidine + ATP = 5-amino-1-(5-phospho-beta-D-ribosyl)imidazole + ADP + phosphate + H(+) [RHEA:23032]

Sub-pathway: 5-amino-1-(5-phospho-D-ribosyl)imidazole-4-carboxylate from 5-amino-1-(5-phospho-D-ribosyl)imidazole (N5-CAIR route)
Step 1 of 2: 5-(carboxyamino)imidazole ribonucleotide synthase (EC 6.3.4.18). Genes: purK (GA0070214_102119, A0A1C4V8A9)
  5-amino-1-(5-phospho-beta-D-ribosyl)imidazole + hydrogencarbonate + ATP = 5-carboxyamino-1-(5-phospho-D-ribosyl)imidazole + ADP + phosphate + 2 H(+) [RHEA:19317]
Step 2 of 2: 5-(carboxyamino)imidazole ribonucleotide mutase (EC 5.4.99.18). Genes: purE (GA0070214_102118, A0A1C4V8L1)
  5-carboxyamino-1-(5-phospho-D-ribosyl)imidazole + H(+) = 5-amino-1-(5-phospho-D-ribosyl)imidazole-4-carboxylate [RHEA:13193]

Sub-pathway: 5-amino-1-(5-phospho-D-ribosyl)imidazole-4-carboxamide from 5-amino-1-(5-phospho-D-ribosyl)imidazole-4-carboxylate
Step 1 of 2: phosphoribosylaminoimidazolesuccinocarboxamide synthase (EC 6.3.2.6). Genes: purC (GA0070214_104142, A0A1C4WMG6)
  5-amino-1-(5-phospho-D-ribosyl)imidazole-4-carboxylate + L-aspartate + ATP = (2S)-2-[5-amino-1-(5-phospho-beta-D-ribosyl)imidazole-4-carboxamido]succinate + ADP + phosphate + 2 H(+) [RHEA:22628]
Step 2 of 2: adenylosuccinate lyase (EC 4.3.2.2). Genes: GA0070214_106103 (A0A1C4XK40)
  (2S)-2-[5-amino-1-(5-phospho-beta-D-ribosyl)imidazole-4-carboxamido]succinate = 5-amino-1-(5-phospho-beta-D-ribosyl)imidazole-4-carboxamide + fumarate [RHEA:23920]
  N(6)-(1,2-dicarboxyethyl)-AMP = fumarate + AMP [RHEA:16853]

Pathway: IMP biosynthesis via de novo pathway (purine metabolism) in Micromonospora chaiyaphumensis.
